Gut microbiome atlas model msp_0251: Transport
Organism: unclassified Prevotella (metagenomic species pangenome msp_0251)
165 reactions.
The model file names no subsystems; reactions are grouped by the subsystem or pathway that their identifiers have in BiGG, VMH, KEGG or MetaCyc, so a group may be only a fragment of its pathway.

reaction | equation | compartment | EC | gene rule | PMID
rxn13688: cytochrome-c oxidase (2 protons translocated) | 0.5 O2 [cytosol] + 4 H+ [cytosol] + 2 Cytochrome c2+ [cytosol] => H2O [cytosol] + 2 Cytochrome c3+ [cytosol] + 2 H+ [extracellularC] | several | 1.9.3.1 | - | -
t_Cl | Cl- [boundary] <=> Cl- [cytosol] | several | - | - | -
t_Sulfate | Sulfate [boundary] <=> Sulfate [cytosol] | several | - | - | -
t_Cu2+ | Cu2+ [boundary] <=> Cu2+ [cytosol] | several | - | - | -
t_Mg | Mg [boundary] <=> Mg [cytosol] | several | - | - | -
t_Ca2+ | Ca2+ [boundary] <=> Ca2+ [cytosol] | several | - | - | -
t_NH3 | NH3 [boundary] <=> NH3 [cytosol] | several | - | - | -
t_H2O | H2O [boundary] <=> H2O [cytosol] | several | - | - | -
t_Biomass | Biomass [boundary] <=> Biomass [cytosol] | several | - | - | -
t_D-Lactate | D-Lactate [boundary] <=> D-Lactate [cytosol] | several | - | - | -
t_Ethanol | Ethanol [boundary] <=> Ethanol [cytosol] | several | - | - | -
t_Formate | Formate [boundary] <=> Formate [cytosol] | several | - | - | -
t_H2 | H2 [boundary] <=> H2 [cytosol] | several | - | - | -
t_Nitrite | Nitrite [boundary] <=> Nitrite [cytosol] | several | - | - | -
t_Phosphate | Phosphate [boundary] <=> Phosphate [cytosol] | several | - | - | -
t_Propionate | Propionate [boundary] <=> Propionate [cytosol] | several | - | - | -
t_O2 | O2 [boundary] <=> O2 [cytosol] | several | - | - | -
t_D-Glucose | D-Glucose [boundary] <=> D-Glucose [cytosol] | several | - | - | -
t_CO2 | CO2 [boundary] <=> CO2 [cytosol] | several | - | - | -
t_Acetate | Acetate [boundary] <=> Acetate [cytosol] | several | - | - | -
t_Succinate | Succinate [boundary] <=> Succinate [cytosol] | several | - | - | -
t_(S,S)-2,3-Butanediol | (S,S)-2,3-Butanediol [boundary] <=> (S,S)-2,3-Butanediol [cytosol] | several | - | - | -
t_H2S | H2S [boundary] <=> H2S [cytosol] | several | - | - | -
t_Fe2 | Fe2+ [boundary] <=> Fe2+ [cytosol] | several | - | - | -
t_fe3 | fe3 [boundary] <=> fe3 [cytosol] | several | - | - | -
t_Acetaldehyde | Acetaldehyde [boundary] <=> Acetaldehyde [cytosol] | several | - | - | -
t_Adenosine | Adenosine [boundary] <=> Adenosine [cytosol] | several | - | - | -
t_AMP | AMP [boundary] <=> AMP [cytosol] | several | - | - | -
t_Amylotriose | Amylotriose [boundary] <=> Amylotriose [cytosol] | several | - | - | -
t_BIOT | BIOT [boundary] <=> BIOT [cytosol] | several | - | - | -
t_Choline | Choline [boundary] <=> Choline [cytosol] | several | - | - | -
t_Cytidine | Cytidine [boundary] <=> Cytidine [cytosol] | several | - | - | -
t_Cytosine | Cytosine [boundary] <=> Cytosine [cytosol] | several | - | - | -
t_DAlanine | D-Alanine [boundary] <=> D-Alanine [cytosol] | several | - | - | -
t_Deoxyadenosine | Deoxyadenosine [boundary] <=> Deoxyadenosine [cytosol] | several | - | - | -
t_Deoxycytidine | Deoxycytidine [boundary] <=> Deoxycytidine [cytosol] | several | - | - | -
t_Deoxyguanosine | Deoxyguanosine [boundary] <=> Deoxyguanosine [cytosol] | several | - | - | -
t_Deoxyinosine | Deoxyinosine [boundary] <=> Deoxyinosine [cytosol] | several | - | - | -
t_Deoxyuridine | Deoxyuridine [boundary] <=> Deoxyuridine [cytosol] | several | - | - | -
t_DRibose | D-Ribose [boundary] <=> D-Ribose [cytosol] | several | - | - | -
t_DSerine | D-Serine [boundary] <=> D-Serine [cytosol] | several | - | - | -
t_GLUM | GLUM [boundary] <=> GLUM [cytosol] | several | - | - | -
t_Glycerol | Glycerol [boundary] <=> Glycerol [cytosol] | several | - | - | -
t_GSH | GSH [boundary] <=> GSH [cytosol] | several | - | - | -
t_Guanine | Guanine [boundary] <=> Guanine [cytosol] | several | - | - | -
t_H2S2O3 | H2S2O3 [boundary] <=> H2S2O3 [cytosol] | several | - | - | -
t_Heme | Heme [boundary] <=> Heme [cytosol] | several | - | - | -
t_Homocysteine | Homocysteine [boundary] <=> Homocysteine [cytosol] | several | - | - | -
t_HYXN | HYXN [boundary] <=> HYXN [cytosol] | several | - | - | -
t_Inosine | Inosine [boundary] <=> Inosine [cytosol] | several | - | - | -
t_LACT | LACT [boundary] <=> LACT [cytosol] | several | - | - | -
t_LAlanine | L-Alanine [boundary] <=> L-Alanine [cytosol] | several | - | - | -
t_LArabinose | L-Arabinose [boundary] <=> L-Arabinose [cytosol] | several | - | - | -
t_LArginine | L-Arginine [boundary] <=> L-Arginine [cytosol] | several | - | - | -
t_LAsparagine | L-Asparagine [boundary] <=> L-Asparagine [cytosol] | several | - | - | -
t_LAspartate | L-Aspartate [boundary] <=> L-Aspartate [cytosol] | several | - | - | -
t_LCysteine | L-Cysteine [boundary] <=> L-Cysteine [cytosol] | several | - | - | -
t_LGlutamate | L-Glutamate [boundary] <=> L-Glutamate [cytosol] | several | - | - | -
t_LGlutamine | L-Glutamine [boundary] <=> L-Glutamine [cytosol] | several | - | - | -
t_LHistidine | L-Histidine [boundary] <=> L-Histidine [cytosol] | several | - | - | -
t_LInositol | L-Inositol [boundary] <=> L-Inositol [cytosol] | several | - | - | -
t_LIsoleucine | L-Isoleucine [boundary] <=> L-Isoleucine [cytosol] | several | - | - | -
t_LLeucine | L-Leucine [boundary] <=> L-Leucine [cytosol] | several | - | - | -
t_LLysine | L-Lysine [boundary] <=> L-Lysine [cytosol] | several | - | - | -
t_LMethionine | L-Methionine [boundary] <=> L-Methionine [cytosol] | several | - | - | -
t_LPhenylalanine | L-Phenylalanine [boundary] <=> L-Phenylalanine [cytosol] | several | - | - | -
t_LThreonine | L-Threonine [boundary] <=> L-Threonine [cytosol] | several | - | - | -
t_LTryptophan | L-Tryptophan [boundary] <=> L-Tryptophan [cytosol] | several | - | - | -
t_LTyrosine | L-Tyrosine [boundary] <=> L-Tyrosine [cytosol] | several | - | - | -
t_LValine | L-Valine [boundary] <=> L-Valine [cytosol] | several | - | - | -
t_Maltose | Maltose [boundary] <=> Maltose [cytosol] | several | - | - | -
t_Niacin | Niacin [boundary] <=> Niacin [cytosol] | several | - | - | -
t_Ornithine | Ornithine [boundary] <=> Ornithine [cytosol] | several | - | - | -
t_PPi | PPi [boundary] <=> PPi [cytosol] | several | - | - | -
t_Pyridoxol | Pyridoxol [boundary] <=> Pyridoxol [cytosol] | several | - | - | -
t_XAN | XAN [boundary] <=> XAN [cytosol] | several | - | - | -
t_(R)3Hydroxybutanoate | (R)-3-Hydroxybutanoate [boundary] <=> (R)-3-Hydroxybutanoate [cytosol] | several | - | - | -
t_5Deoxyadenosine | 5'-Deoxyadenosine [boundary] <=> 5'-Deoxyadenosine [cytosol] | several | - | - | -
t_Acetoacetate | Acetoacetate [boundary] <=> Acetoacetate [cytosol] | several | - | - | -
t_Calomide | Calomide [boundary] <=> Calomide [cytosol] | several | - | - | -
t_Carnosine | Carnosine [boundary] <=> Carnosine [cytosol] | several | - | - | -
t_Cbl | Cbl [boundary] <=> Cbl [cytosol] | several | - | - | -
t_Citrate | Citrate [boundary] <=> Citrate [cytosol] | several | - | - | -
t_CysGly | Cys-Gly [boundary] <=> Cys-Gly [cytosol] | several | - | - | -
t_Dulcose | Dulcose [boundary] <=> Dulcose [cytosol] | several | - | - | -
t_Glycine | Glycine [boundary] <=> Glycine [cytosol] | several | - | - | -
t_Glycolaldehyde | Glycolaldehyde [boundary] <=> Glycolaldehyde [cytosol] | several | - | - | -
t_LProline | L-Proline [boundary] <=> L-Proline [cytosol] | several | - | - | -
t_Maltohexaose | Maltohexaose [boundary] <=> Maltohexaose [cytosol] | several | - | - | -
t_Methanol | Methanol [boundary] <=> Methanol [cytosol] | several | - | - | -
t_NAcetylDglucosamine | N-Acetyl-D-glucosamine [boundary] <=> N-Acetyl-D-glucosamine [cytosol] | several | - | - | -
t_PM | PM [boundary] <=> PM [cytosol] | several | - | - | -
t_Putrescine | Putrescine [boundary] <=> Putrescine [cytosol] | several | - | - | -
t_Pyridoxal | Pyridoxal [boundary] <=> Pyridoxal [cytosol] | several | - | - | -
t_Riboflavin | Riboflavin [boundary] <=> Riboflavin [cytosol] | several | - | - | -
t_Sorbitol | Sorbitol [boundary] <=> Sorbitol [cytosol] | several | - | - | -
t_Spermidine | Spermidine [boundary] <=> Spermidine [cytosol] | several | - | - | -
t_Sucrose | Sucrose [boundary] <=> Sucrose [cytosol] | several | - | - | -
t_Taurine | Taurine [boundary] <=> Taurine [cytosol] | several | - | - | -
t_Thiamin | Thiamin [boundary] <=> Thiamin [cytosol] | several | - | - | -
t_Thyminose | Thyminose [boundary] <=> Thyminose [cytosol] | several | - | - | -
t_TRHL | TRHL [boundary] <=> TRHL [cytosol] | several | - | - | -
t_Uracil | Uracil [boundary] <=> Uracil [cytosol] | several | - | - | -
t_Uridine | Uridine [boundary] <=> Uridine [cytosol] | several | - | - | -
t_Mn2+ | Mn2+ [boundary] <=> Mn2+ [cytosol] | several | - | - | -
t_Formaldehyde | Formaldehyde [boundary] <=> Formaldehyde [cytosol] | several | - | - | -
t_Fumarate | Fumarate [boundary] <=> Fumarate [cytosol] | several | - | - | -
t_Oxidized glutathione | Oxidized glutathione [boundary] <=> Oxidized glutathione [cytosol] | several | - | - | -
t_Adenine | Adenine [boundary] <=> Adenine [cytosol] | several | - | - | -
t_Nicotinamide | Nicotinamide [boundary] <=> Nicotinamide [cytosol] | several | - | - | -
t_Co2+ | Co2+ [boundary] <=> Co2+ [cytosol] | several | - | - | -
t_D-Arabinose | D-Arabinose [boundary] <=> D-Arabinose [cytosol] | several | - | - | -
t_D-Glutamate | D-Glutamate [boundary] <=> D-Glutamate [cytosol] | several | - | - | -
t_Nitrate | Nitrate [boundary] <=> Nitrate [cytosol] | several | - | - | -
t_Chorismate | Chorismate [boundary] <=> Chorismate [cytosol] | several | - | - | -
t_Folate | Folate [boundary] <=> Folate [cytosol] | several | - | - | -
t_N-Acetyl-D-mannosamine | N-Acetyl-D-mannosamine [boundary] <=> N-Acetyl-D-mannosamine [cytosol] | several | - | - | -
t_Siroheme | Siroheme [boundary] <=> Siroheme [cytosol] | several | - | - | -
t_Selenate | Selenate [boundary] <=> Selenate [cytosol] | several | - | - | -
t_Menaquinone 7 | Menaquinone 7 [boundary] <=> Menaquinone 7 [cytosol] | several | - | - | -
rxn13727: NADH dehydrogenase (menaquinone-7 & 4 protons) | NADH [cytosol] + 5 H+ [cytosol] + Menaquinone 7 [cytosol] => NAD [cytosol] + mql7 [cytosol] + 4 H+ [extracellularC] | several | 1.6.5.3 | - | -
rxn12665: NADH dehydrogenase (Menaquinone 7 & 2 protons) | NADH [cytosol] + 3 H+ [cytosol] + Menaquinone 7 [cytosol] => NAD [cytosol] + mql7 [cytosol] + 2 H+ [extracellularC] | several | - | - | -
t_2-Demethylmenaquinone 8 | 2-Demethylmenaquinone 8 [boundary] <=> 2-Demethylmenaquinone 8 [cytosol] | several | - | - | -
rxn08974: NADH dehydrogenase (demethylmenaquinone-8 & 3 protons) (periplasm) | NADH [cytosol] + 2-Demethylmenaquinone 8 [cytosol] + H+ [extracellularC] => NAD [cytosol] + 2-Demethylmenaquinol 8 [cytosol] | several | 1.6.5.3 | - | -
rxn10124: NADH dehydrogenase (demethylmenaquinone-8 & 2.8 protons) | NADH [cytosol] + 3.8 H+ [cytosol] + 2-Demethylmenaquinone 8 [cytosol] => NAD [cytosol] + 2-Demethylmenaquinol 8 [cytosol] + 2.8 H+ [extracellularC] | several | 1.6.5.3 | - | -
t_Menaquinone 8 | Menaquinone 8 [boundary] <=> Menaquinone 8 [cytosol] | several | - | - | -
rxn08973: NADH dehydrogenase (menaquinone-8 & 3 protons) (periplasm) | NADH [cytosol] + 4 H+ [cytosol] + Menaquinone 8 [cytosol] => NAD [cytosol] + Menaquinol 8 [cytosol] + 3 H+ [extracellularC] | several | 1.6.5.3 | - | -
rxn10123: NADH dehydrogenase (menaquinone-8 & 2 protons) | NADH [cytosol] + 3 H+ [cytosol] + Menaquinone 8 [cytosol] => NAD [cytosol] + Menaquinol 8 [cytosol] + 2 H+ [extracellularC] | several | 1.6.5.3 | - | -
t_Ubiquinone-8 | Ubiquinone-8 [boundary] <=> Ubiquinone-8 [cytosol] | several | - | - | -
t_2-Oxobutyrate | 2-Oxobutyrate [boundary] <=> 2-Oxobutyrate [cytosol] | several | - | - | -
t_3MOP | 3MOP [boundary] <=> 3MOP [cytosol] | several | - | - | -
t_ABEE | ABEE [boundary] <=> ABEE [cytosol] | several | - | - | -
t_Neu5Ac | Neu5Ac [boundary] <=> Neu5Ac [cytosol] | several | - | - | -
t_Glycerol-3-phosphate | Glycerol-3-phosphate [boundary] <=> Glycerol-3-phosphate [cytosol] | several | - | - | -
t_H+ | H+ [boundary] <=> H+ [cytosol] | several | - | - | -
t_indol | indol [boundary] <=> indol [cytosol] | several | - | - | -
t_Nicotinamide ribonucleotide | Nicotinamide ribonucleotide [boundary] <=> Nicotinamide ribonucleotide [cytosol] | several | - | - | -
t_PAN | PAN [boundary] <=> PAN [cytosol] | several | - | - | -
t_Pyridoxal phosphate | Pyridoxal phosphate [boundary] <=> Pyridoxal phosphate [cytosol] | several | - | - | -
t_Zn2+ | Zn2+ [boundary] <=> Zn2+ [cytosol] | several | - | - | -
t_1,2-Diacyl-sn-glycerol dioctadecanoyl | 1,2-Diacyl-sn-glycerol dioctadecanoyl [boundary] <=> 1,2-Diacyl-sn-glycerol dioctadecanoyl [cytosol] | several | - | - | -
t_meso-2,6-Diaminopimelate | meso-2,6-Diaminopimelate [boundary] <=> meso-2,6-Diaminopimelate [cytosol] | several | - | - | -
t_L-Serine | L-Serine [boundary] <=> L-Serine [cytosol] | several | - | - | -
t_D-Fructose | D-Fructose [boundary] <=> D-Fructose [cytosol] | several | - | - | -
t_D-Mannose | D-Mannose [boundary] <=> D-Mannose [cytosol] | several | - | - | -
t_Cholesterol | Cholesterol [boundary] <=> Cholesterol [cytosol] | several | - | - | -
t_D-Mannitol | D-Mannitol [boundary] <=> D-Mannitol [cytosol] | several | - | - | -
t_L-Rhamnose | L-Rhamnose [boundary] <=> L-Rhamnose [cytosol] | several | - | - | -
t_beta D-Galactose | beta D-Galactose [boundary] <=> beta D-Galactose [cytosol] | several | - | - | -
t_L-Fucose | L-Fucose [boundary] <=> L-Fucose [cytosol] | several | - | - | -
t_Arabinan | Arabinan [boundary] <=> Arabinan [cytosol] | several | - | - | -
t_Starch | Starch [boundary] <=> Starch [cytosol] | several | - | - | -
t_octanoate | octanoate [boundary] <=> octanoate [cytosol] | several | - | - | -
t_Melibiose | Melibiose [boundary] <=> Melibiose [cytosol] | several | - | - | -
t_Amylose | Amylose [boundary] <=> Amylose [cytosol] | several | - | - | -
t_Raffinose_Melitose | Melitose [boundary] <=> Melitose [cytosol] | several | - | - | -
t_Isovaleric_acid | Isovaleric acid [boundary] <=> Isovaleric acid [cytosol] | several | - | - | -
t_H2O2 | H2O2 [boundary] <=> H2O2 [cytosol] | several | - | - | -
rxn08972: NADH dehydrogenase (ubiquinone-8 & 3 protons) (periplasm) | NADH [cytosol] + 4 H+ [cytosol] + Ubiquinone-8 [cytosol] => NAD [cytosol] + Ubiquinol-8 [cytosol] + 3 H+ [extracellularC] | several | 1.6.5.3 | - | -
rxn06111: NADH:ubiquinone oxidoreductase | QH2 [cytosol] => Q [cytosol] + 2 H+ [extracellularC] | several | 1.6.5.3, 1.6.99.3 | - | -
rxn13726: NADH dehydrogenase (ubiquinone-8 & 4 protons) | NADH [cytosol] + 5 H+ [cytosol] + Ubiquinone-8 [cytosol] => NAD [cytosol] + Ubiquinol-8 [cytosol] + 4 H+ [extracellularC] | several | 1.6.5.3 | - | -
rxn13729: NADH dehydrogenase (methylmenaquinone-7 & 4 protons) | NADH [cytosol] + 5 H+ [cytosol] + methylmenaquinone 7 [cytosol] => NAD [cytosol] + methymenaquinol 7 [cytosol] + 4 H+ [extracellularC] | several | 1.6.5.3 | - | -
rxn10122: NADH dehydrogenase (ubiquinone-8 & 3.5 protons) | NADH [cytosol] + 4.5 H+ [cytosol] + Ubiquinone-8 [cytosol] => NAD [cytosol] + Ubiquinol-8 [cytosol] + 3.5 H+ [extracellularC] | several | 1.6.5.3 | - | -
t_Sulfite | Sulfite [boundary] <=> Sulfite [cytosol] | several | - | - | -
t_Nitrogen | N2 [boundary] <=> N2 [cytosol] | several | - | - | -